Clusters of the STRING functional association network
Organism: Sorghum bicolor

Vitamin B6 metabolism: A0A194YNG8, A0A1B6PDW4, A0A1W0W1P7, A0A1Z5SBS4, C5XYG9_SORBI
Carotenoid biosynthesis, and Terpenoid backbone biosynthesis: A0A194YKI3, A0A194YRR3, A0A194YU41, A0A1B6PCQ8, A0A1B6PEL7, A0A1B6PNI1, A0A1B6Q2G4, A0A1B6Q2I8, A0A1B6Q2V2, A0A1B6Q6M3, A0A1B6Q9T0, A0A1B6QDN8, A0A1B6QL26, A0A1B6QM31, A0A1B6QMR1, A0A1W0W278, A0A1W0W2N7, A0A1W0W4I9, A0A1Z5REM3, A0A1Z5RPE9, A0A1Z5SB33, A0A1Z5SBR4, PSY1, PSY3, C5WQW2_SORBI, C5WR66_SORBI, C5WW06_SORBI, C5X4H9_SORBI, C5XBX3_SORBI, C5XEP2_SORBI, C5XME6_SORBI, C5XMR3_SORBI, C5XNU3_SORBI, C5XP33_SORBI, C5XSB3_SORBI, C5XUG8_SORBI, C5XVF9_SORBI, C5XX29_SORBI, C5XX72_SORBI, C5XZX3_SORBI, C5Y4W1_SORBI, C5Y9B8_SORBI, C5YEE1_SORBI, C5YH72_SORBI, C5YIP3_SORBI, C5YSI5_SORBI, C5YWG7_SORBI, C5YXS7_SORBI, C5Z1N2_SORBI, C5Z3V0_SORBI
Mixed, incl. Isopentenyl diphosphate metabolic process, and Deoxyxylulose-5-phosphate synthase: A0A194YKI3, A0A1B6PEL7, A0A1B6Q2G4, A0A1B6Q2I8, A0A1B6Q2V2, A0A1B6Q6M3, A0A1B6QDN8, A0A1B6QL26, A0A1B6QMR1, A0A1W0W2N7, A0A1Z5RPE9, A0A1Z5SBR4, C5WQW2_SORBI, C5X4H9_SORBI, C5XBX3_SORBI, C5XEP2_SORBI, C5XME6_SORBI, C5XMR3_SORBI, C5XP33_SORBI, C5XSB3_SORBI, C5XUG8_SORBI, C5XX72_SORBI, C5XZX3_SORBI, C5YH72_SORBI, C5YIP3_SORBI, C5YWG7_SORBI, C5YXS7_SORBI, C5Z1N2_SORBI, C5Z3V0_SORBI
Isopentenyl diphosphate metabolic process, and C-acetyltransferase activity: A0A1B6PEL7, A0A1B6Q2G4, A0A1B6Q2I8, A0A1B6Q2V2, A0A1B6Q6M3, A0A1B6QDN8, A0A1B6QMR1, A0A1W0W2N7, A0A1Z5RPE9, A0A1Z5SBR4, C5WQW2_SORBI, C5X4H9_SORBI, C5XBX3_SORBI, C5XEP2_SORBI, C5XME6_SORBI, C5XSB3_SORBI, C5XUG8_SORBI, C5XX72_SORBI, C5XZX3_SORBI, C5YH72_SORBI, C5YIP3_SORBI, C5Z3V0_SORBI
Synthesis and degradation of ketone bodies, and Hydroxymethylglutaryl-coenzyme A reductase: A0A1B6PEL7, A0A1B6Q2G4, A0A1B6Q2V2, A0A1B6QDN8, A0A1B6QMR1, A0A1Z5SBR4, C5WQW2_SORBI, C5X4H9_SORBI, C5XME6_SORBI, C5XSB3_SORBI, C5XUG8_SORBI, C5XZX3_SORBI, C5YH72_SORBI, C5YIP3_SORBI
Synthesis and degradation of ketone bodies: A0A1B6Q2G4, A0A1B6Q2V2, A0A1B6QDN8, A0A1B6QMR1, A0A1Z5SBR4
Hydroxymethylglutaryl-coenzyme A reductase, and Isopentenyl diphosphate biosynthetic process, mevalonate pathway: C5WQW2_SORBI, C5X4H9_SORBI, C5XSB3_SORBI, C5XUG8_SORBI, C5XZX3_SORBI, C5YIP3_SORBI
Isopentenyl diphosphate biosynthetic process, methylerythritol 4-phosphate pathway: A0A1B6Q2I8, A0A1B6Q6M3, A0A1Z5RPE9, C5XEP2_SORBI, C5XX72_SORBI, C5Z3V0_SORBI
Carotenoid biosynthesis: A0A194YRR3, A0A194YU41, A0A1B6PCQ8, A0A1B6PNI1, A0A1B6Q9T0, A0A1B6QM31, A0A1W0W278, A0A1Z5REM3, A0A1Z5SB33, PSY1, PSY3, C5WR66_SORBI, C5WW06_SORBI, C5XNU3_SORBI, C5XVF9_SORBI, C5XX29_SORBI, C5Y4W1_SORBI, C5Y9B8_SORBI, C5YEE1_SORBI, C5YSI5_SORBI
Carotenoid biosynthetic process: A0A194YU41, A0A1B6PNI1, A0A1B6Q9T0, A0A1B6QM31, A0A1Z5REM3, PSY1, PSY3, C5XNU3_SORBI, C5XX29_SORBI, C5Y4W1_SORBI, C5Y9B8_SORBI, C5YEE1_SORBI, C5YSI5_SORBI
Trans-isoprenyl diphosphate synthases, bacterial-type, and Chromoplast: A0A1B6PNI1, A0A1B6Q9T0, PSY1, PSY3, C5XNU3_SORBI, C5Y4W1_SORBI, C5YSI5_SORBI
Xanthophyll biosynthetic process, and VDE lipocalin domain: A0A194YU41, A0A1B6QM31, A0A1Z5REM3, C5XX29_SORBI, C5Y9B8_SORBI, C5YEE1_SORBI
Terpenoid backbone biosynthesis, and IPP transferase: SORBI_K001400, A0A194YHH4, A0A194YLW0, A0A194YT87, A0A1B6P5X0, A0A1B6P644, A0A1B6PAP1, A0A1B6PFS2, A0A1B6PGG2, A0A1B6PNS2, A0A1B6Q5F3, A0A1B6QAU0, A0A1B6QE58, A0A1B6QG61, A0A1B6QIB0, A0A1W0VWW1, A0A1W0VZQ0, A0A1W0W3N2, A0A1Z5R2L3, A0A1Z5R5S4, A0A1Z5RA78, A0A1Z5RBU6, A0A1Z5RJ48, A0A1Z5S496, A0A1Z5S649, A0A1Z5SBC2, C5WLY2_SORBI, C5WPA0_SORBI, C5XAU4_SORBI, C5XC63_SORBI, C5XCF6_SORBI, C5XDB4_SORBI, C5XHL1_SORBI, C5XJC3_SORBI, C5XKI7_SORBI, C5XQG8_SORBI, C5YFB2_SORBI, C5YFN8_SORBI, C5YUX0_SORBI, C5Z7U7_SORBI
IPP transferase, and Polyprenyl synthetase: SORBI_K001400, A0A194YLW0, A0A194YT87, A0A1B6PAP1, A0A1B6PGG2, A0A1B6PNS2, A0A1B6Q5F3, A0A1B6QG61, A0A1B6QIB0, A0A1W0VWW1, A0A1W0VZQ0, A0A1Z5R2L3, A0A1Z5RA78, A0A1Z5RBU6, A0A1Z5RJ48, A0A1Z5S496, C5WLY2_SORBI, C5WPA0_SORBI, C5XAU4_SORBI, C5XC63_SORBI, C5XCF6_SORBI, C5XDB4_SORBI, C5XHL1_SORBI, C5XJC3_SORBI, C5XKI7_SORBI, C5YFB2_SORBI, C5YUX0_SORBI, C5Z7U7_SORBI
Polyprenyl synthetase, and IPP transferase: SORBI_K001400, A0A194YLW0, A0A194YT87, A0A1B6PGG2, A0A1B6PNS2, A0A1B6QG61, A0A1W0VWW1, A0A1W0VZQ0, A0A1Z5R2L3, A0A1Z5RBU6, C5WLY2_SORBI, C5WPA0_SORBI, C5XAU4_SORBI, C5XCF6_SORBI, C5XHL1_SORBI, C5XJC3_SORBI, C5XKI7_SORBI, C5YFB2_SORBI, C5YUX0_SORBI, C5Z7U7_SORBI
Polyprenyl synthetase, and Dimethylallyl diphosphate metabolic process: SORBI_K001400, A0A194YT87, A0A1B6PGG2, A0A1B6PNS2, A0A1W0VWW1, A0A1W0VZQ0, A0A1Z5R2L3, A0A1Z5RBU6, C5WLY2_SORBI, C5WPA0_SORBI, C5XAU4_SORBI, C5XCF6_SORBI, C5XHL1_SORBI, C5YUX0_SORBI, C5Z7U7_SORBI
Polyprenyl synthetase, and Dimethylallyl diphosphate metabolic process: A0A194YT87, A0A1B6PGG2, A0A1B6PNS2, A0A1W0VWW1, A0A1Z5R2L3, A0A1Z5RBU6, C5WLY2_SORBI, C5XAU4_SORBI, C5XCF6_SORBI, C5XHL1_SORBI
Geranyl diphosphate metabolic process, and Isopentenyl-diphosphate delta-isomerase, type 1: A0A194YT87, A0A1B6PNS2, A0A1W0VWW1, A0A1Z5R2L3, C5XCF6_SORBI
IPP transferase, and GTPase HflX: A0A1B6PAP1, A0A1B6Q5F3, A0A1B6QIB0, A0A1Z5RA78, A0A1Z5S496, C5XC63_SORBI
Decaprenyl diphosphate synthase-like superfamily, and Sesquiterpenoid and triterpenoid biosynthesis: A0A194YHH4, A0A1B6P5X0, A0A1B6P644, A0A1B6PFS2, A0A1B6QAU0, A0A1B6QE58, A0A1W0W3N2, A0A1Z5R5S4, A0A1Z5S649, A0A1Z5SBC2, C5XQG8_SORBI, C5YFN8_SORBI
Sesquiterpenoid and triterpenoid biosynthesis: A0A1B6P5X0, A0A1B6P644, A0A1B6PFS2, A0A1B6QE58, A0A1Z5S649, C5YFN8_SORBI
Steroid biosynthesis, and Squalene cyclase: A0A194YLZ0, A0A194YM52, A0A194YMN3, A0A1B6P6C0, A0A1B6PGI7, A0A1B6PRM0, A0A1B6PRM5, A0A1B6PSU9, A0A1B6PSV8, A0A1B6PSV9, A0A1B6PSZ6, A0A1B6Q2I5, A0A1B6Q9V2, A0A1B6QB99, A0A1B6QHB0, A0A1B6QMN0, A0A1B6QMN2, A0A1B6QMP8, A0A1B6QMR8, A0A1B6QQR2, A0A1W0VUT7, A0A1W0VWR1, A0A1W0VXR1, A0A1Z5R3A3, A0A1Z5R752, A0A1Z5R763, A0A1Z5R814, A0A1Z5R8G5, A0A1Z5R8U5, A0A1Z5RIZ1, A0A1Z5RJ09, A0A1Z5RRK1, A0A1Z5S935, A0A1Z5S991, A0A1Z5S9M9, C5WRR5_SORBI, C5WTH8_SORBI, C5WW51_SORBI, C5WW54_SORBI, C5WW75_SORBI, C5WXI1_SORBI, C5WXU2_SORBI, C5WZ03_SORBI, C5WZX0_SORBI, C5X5W1_SORBI, C5XF27_SORBI, C5XF36_SORBI, C5XQT4_SORBI, C5XUJ5_SORBI, C5XUJ6_SORBI, C5XWM0_SORBI, C5XZW6_SORBI, C5Y133_SORBI, C5Y243_SORBI, C5Y583_SORBI, C5YGW6_SORBI, C5YWF1_SORBI, C5YZH1_SORBI, C5Z102_SORBI, Q84YE6_SORBI
Steroid biosynthesis, and Squalene cyclase: A0A194YLZ0, A0A194YM52, A0A194YMN3, A0A1B6P6C0, A0A1B6PGI7, A0A1B6PRM0, A0A1B6PRM5, A0A1B6PSU9, A0A1B6PSV8, A0A1B6PSV9, A0A1B6PSZ6, A0A1B6Q9V2, A0A1B6QB99, A0A1B6QHB0, A0A1B6QMN0, A0A1B6QMN2, A0A1B6QMP8, A0A1B6QMR8, A0A1B6QQR2, A0A1W0VUT7, A0A1W0VWR1, A0A1W0VXR1, A0A1Z5R3A3, A0A1Z5R752, A0A1Z5R763, A0A1Z5R814, A0A1Z5R8G5, A0A1Z5R8U5, A0A1Z5RIZ1, A0A1Z5RJ09, A0A1Z5S935, A0A1Z5S991, A0A1Z5S9M9, C5WRR5_SORBI, C5WTH8_SORBI, C5WW54_SORBI, C5WW75_SORBI, C5WXI1_SORBI, C5WZ03_SORBI, C5WZX0_SORBI, C5X5W1_SORBI, C5XF27_SORBI, C5XF36_SORBI, C5XQT4_SORBI, C5XUJ5_SORBI, C5XWM0_SORBI, C5XZW6_SORBI, C5Y133_SORBI, C5Y243_SORBI, C5Y583_SORBI, C5YGW6_SORBI, C5YWF1_SORBI, C5YZH1_SORBI, C5Z102_SORBI, Q84YE6_SORBI
Steroid biosynthesis, and Squalene cyclase: A0A194YLZ0, A0A194YM52, A0A194YMN3, A0A1B6P6C0, A0A1B6PGI7, A0A1B6PRM0, A0A1B6PRM5, A0A1B6PSU9, A0A1B6PSV8, A0A1B6PSV9, A0A1B6PSZ6, A0A1B6Q9V2, A0A1B6QB99, A0A1B6QHB0, A0A1B6QMN0, A0A1B6QMN2, A0A1B6QMP8, A0A1B6QMR8, A0A1B6QQR2, A0A1W0VUT7, A0A1W0VXR1, A0A1Z5R3A3, A0A1Z5R752, A0A1Z5R763, A0A1Z5R814, A0A1Z5R8G5, A0A1Z5R8U5, A0A1Z5RIZ1, A0A1Z5RJ09, A0A1Z5S935, A0A1Z5S991, C5WRR5_SORBI, C5WTH8_SORBI, C5WW54_SORBI, C5WW75_SORBI, C5WXI1_SORBI, C5WZX0_SORBI, C5X5W1_SORBI, C5XQT4_SORBI, C5XUJ5_SORBI, C5XZW6_SORBI, C5Y133_SORBI, C5Y243_SORBI, C5Y583_SORBI, C5YGW6_SORBI, C5YWF1_SORBI, C5YZH1_SORBI, C5Z102_SORBI, Q84YE6_SORBI
Steroid biosynthesis, and Squalene cyclase: A0A194YLZ0, A0A194YM52, A0A194YMN3, A0A1B6PRM0, A0A1B6PRM5, A0A1B6PSU9, A0A1B6PSV9, A0A1B6PSZ6, A0A1B6Q9V2, A0A1B6QB99, A0A1B6QHB0, A0A1B6QMN0, A0A1B6QMN2, A0A1B6QMP8, A0A1B6QMR8, A0A1B6QQR2, A0A1W0VUT7, A0A1W0VXR1, A0A1Z5R3A3, A0A1Z5R752, A0A1Z5R763, A0A1Z5R814, A0A1Z5R8G5, A0A1Z5R8U5, A0A1Z5RIZ1, A0A1Z5RJ09, A0A1Z5S935, A0A1Z5S991, C5WRR5_SORBI, C5WTH8_SORBI, C5WW54_SORBI, C5WW75_SORBI, C5WXI1_SORBI, C5WZX0_SORBI, C5X5W1_SORBI, C5XQT4_SORBI, C5XUJ5_SORBI, C5XZW6_SORBI, C5Y133_SORBI, C5Y243_SORBI, C5Y583_SORBI, C5YWF1_SORBI, C5Z102_SORBI, Q84YE6_SORBI
Steroid biosynthesis, and Squalene cyclase: A0A194YLZ0, A0A194YM52, A0A1B6PRM0, A0A1B6PRM5, A0A1B6PSU9, A0A1B6PSV9, A0A1B6PSZ6, A0A1B6Q9V2, A0A1B6QHB0, A0A1B6QMN2, A0A1B6QMR8, A0A1B6QQR2, A0A1W0VUT7, A0A1W0VXR1, A0A1Z5R3A3, A0A1Z5R752, A0A1Z5R763, A0A1Z5R814, A0A1Z5R8G5, A0A1Z5R8U5, A0A1Z5RIZ1, A0A1Z5RJ09, A0A1Z5S991, C5WRR5_SORBI, C5WTH8_SORBI, C5WW54_SORBI, C5WW75_SORBI, C5WXI1_SORBI, C5WZX0_SORBI, C5X5W1_SORBI, C5XQT4_SORBI, C5XUJ5_SORBI, C5XZW6_SORBI, C5Y133_SORBI, C5Y243_SORBI, C5Y583_SORBI, C5YWF1_SORBI, C5Z102_SORBI, Q84YE6_SORBI
Steroid biosynthesis, and C-4 methylsterol oxidase activity: A0A194YLZ0, A0A1B6PRM0, A0A1B6PRM5, A0A1B6PSV9, A0A1B6PSZ6, A0A1B6Q9V2, A0A1B6QHB0, A0A1B6QMN2, A0A1B6QMR8, A0A1W0VUT7, A0A1W0VXR1, A0A1Z5R3A3, A0A1Z5R752, A0A1Z5R763, A0A1Z5R814, A0A1Z5R8G5, A0A1Z5R8U5, A0A1Z5RIZ1, A0A1Z5RJ09, A0A1Z5S991, C5WRR5_SORBI, C5WTH8_SORBI, C5WW54_SORBI, C5WW75_SORBI, C5WZX0_SORBI, C5X5W1_SORBI, C5XQT4_SORBI, C5XUJ5_SORBI, C5XZW6_SORBI, C5Y133_SORBI, C5Y583_SORBI, C5YWF1_SORBI, C5Z102_SORBI, Q84YE6_SORBI
Steroid biosynthesis, and Erg28: A0A194YLZ0, A0A1B6PRM5, A0A1B6PSV9, A0A1B6PSZ6, A0A1B6QMN2, A0A1Z5R3A3, A0A1Z5R752, A0A1Z5R763, A0A1Z5R814, A0A1Z5RIZ1, A0A1Z5S991, C5WRR5_SORBI, C5WW75_SORBI, C5WZX0_SORBI, C5X5W1_SORBI, C5XQT4_SORBI, C5XZW6_SORBI, C5Y133_SORBI, C5Y583_SORBI, C5Z102_SORBI, Q84YE6_SORBI
Steroid biosynthesis, and Erg28: A0A194YLZ0, A0A1B6PSV9, A0A1B6QMN2, A0A1Z5R3A3, A0A1Z5R752, A0A1Z5R763, A0A1Z5R814, A0A1Z5RIZ1, C5WRR5_SORBI, C5WW75_SORBI, C5WZX0_SORBI, C5X5W1_SORBI, C5XQT4_SORBI, C5Y133_SORBI, C5Z102_SORBI, Q84YE6_SORBI
Mixed, incl. Sterol biosynthesis ERG24/DHCR-like, and C-4 methylsterol oxidase activity: A0A194YLZ0, A0A1B6PSV9, A0A1Z5R752, A0A1Z5R763, A0A1Z5R814, C5WRR5_SORBI, C5WW75_SORBI, C5X5W1_SORBI, C5XQT4_SORBI, C5Y133_SORBI, Q84YE6_SORBI
Mixed, incl. Cholesterol biosynthesis via desmosterol, and Erg28: A0A194YLZ0, A0A1Z5R763, A0A1Z5R814, C5XQT4_SORBI, C5Y133_SORBI, Q84YE6_SORBI
Sterol biosynthesis ERG24/DHCR-like, and Sesquiterpenoid and triterpenoid biosynthesis: A0A1B6PSV9, A0A1Z5R752, C5WRR5_SORBI, C5WW75_SORBI, C5X5W1_SORBI
Organellar ribosome, and rRNA-binding: A0A1B6QJJ0, A0A1Z5RDK6, A0A1Z5RKN3, A0A1Z5S6J2, rps12-A, rps19, rps16, rps2, rps14, rps18, rpoA, rps11, rps8, rpl14, rpl22, rps7-A, rps15-A, C5WN57_SORBI, C5WTX9_SORBI, C5WZ87_SORBI, C5X387_SORBI, C5X419_SORBI, C5X4K2_SORBI, C5X8D5_SORBI, C5XCM7_SORBI, C5XFK4_SORBI, C5XL47_SORBI, C5XNR9_SORBI, C5Z020_SORBI, C5Z380_SORBI, C5Z7Y2_SORBI
Sterol 24-C-methyltransferase activity, and C-4 methylsterol oxidase activity: A0A1B6Q9V2, A0A1W0VXR1, A0A1Z5R8G5, C5WTH8_SORBI, C5WW54_SORBI, C5YWF1_SORBI
Organellar small ribosomal subunit, and rRNA-binding: A0A1B6QJJ0, A0A1Z5RKN3, rps12-A, rps19, rps16, rps2, rps14, rps18, rpoA, rps11, rps8, rpl14, rpl22, rps7-A, rps15-A, C5WN57_SORBI, C5WZ87_SORBI, C5X4K2_SORBI, C5XCM7_SORBI, C5XFK4_SORBI
Mixed, incl. Organellar small ribosomal subunit, and Ribosomal protein S14, conserved site: A0A1Z5RKN3, rps12-A, rps16, rps2, rps14, rps18, rps11, rps7-A, rps15-A, C5WZ87_SORBI, C5XCM7_SORBI, C5XFK4_SORBI
Organellar small ribosomal subunit: A0A1Z5RKN3, rps14, rps18, C5WZ87_SORBI, C5XCM7_SORBI, C5XFK4_SORBI
Endogenous sterols, and Laccase: A0A1B6Q4V9, A0A1Z5RIA3, A0A1Z5RIQ6, C5WVL1_SORBI, C5XPU3_SORBI
Mixed, incl. Methyltransferase domain, and Squalene-hopene cyclase N-terminal domain: A0A1B6PJ67, A0A1W0W675, A0A1Z5S675, C5XHQ4_SORBI, C5XUK6_SORBI, C5Y5L4_SORBI, C5YB22_SORBI, C5YFE4_SORBI, C5YJA2_SORBI, C5YWW2_SORBI, C5Z996_SORBI
Squalene-hopene cyclase N-terminal domain, and Methyltransferase domain: A0A1B6PJ67, A0A1W0W675, C5XUK6_SORBI, C5YB22_SORBI, C5Z996_SORBI
